Phenylacetate degradation in Bizionia paragorgiae

Class: Aromatic compound metabolism. Proteins placed by automatic annotation (unreviewed entries).

Member: phenylacetate--CoA ligase (EC 6.2.1.30). Genes: SAMN04487990_103161 (A0A1H3WNJ1)
  2-phenylacetate + ATP + CoA = phenylacetyl-CoA + AMP + diphosphate [RHEA:20956]
